Glycerophospholipid metabolism in Mogibacterium diversum
Subsystem of 114527.3 (emmamglass/ProbioticsAndWomensHealth), a genome-scale metabolic model of Mogibacterium diversum. It holds 14 reactions and 12 genes.
The model file names no subsystems; reactions are grouped by the subsystem or pathway that their identifiers have in BiGG, VMH, KEGG or MetaCyc, so a group may be only a fragment of its pathway.
Gene identifiers with a prefix, such as eda:GWR55_14950, appear to be sequence matches in KEGG and can belong to other species.

1. cardiolipin synthase, EC 2.7.8.-
   2 Phosphatidylglycerol <=> Cardiolipin + Glycerol  (cytosol)
   Genes: eda:GWR55_14950 or anr:Ana3638_18280 or mdv:C5Q96_01300

2. Phsophatidyl-L-serine carboxy-lyase, EC 4.1.1.65
   ps_BS + H+ <=> CO2 + Phosphatidylethanolamine  (cytosol)
   Genes: lwl:FHG68_12300 or lbl:LBL_1850

3. S-Adenosyl-L-methionine:phosphatidylethanolamine N-methyltransferase, EC 2.1.1.17
   Phosphatidylethanolamine + S-Adenosyl-L-methionine <=> Phosphatidyl-N-methylethanolamine + S-Adenosyl-homocysteine + H+  (cytosol)
   Genes: esr:ES1_11680

4. S-Adenosyl-L-Methionine:Phosphatidyl-N-Dimethylethanolamine N-Methyltransferase, EC 2.1.1.71
   Phosphatidyl-N-dimethylethanolamine + S-Adenosyl-L-methionine <=> Lecithin + S-Adenosyl-homocysteine + H+  (cytosol)
   Genes: esr:ES1_11680

5. Phosphatidyl-N-Methylethanolamine N-Methyltransferase, EC 2.1.1.71
   S-Adenosyl-L-methionine + Phosphatidyl-N-methylethanolamine <=> S-Adenosyl-homocysteine + H+ + Phosphatidyl-N-dimethylethanolamine  (cytosol)
   Genes: esr:ES1_11680

6. Phosphatidylcholine phosphatidohydrolase, EC 3.1.4.4
   H2O + Lecithin <=> H+ + Choline + 1,2-diacyl-sn-glycerol 3-phosphate  (cytosol)
   Genes: tee:Tel_01060

7. CTP:phosphatidate cytidyltransferase, EC 2.7.7.41
   CTP + 1,2-diacyl-sn-glycerol 3-phosphate <=> PPi + CDP-diacylglycerol  (cytosol)
   Genes: mdv:C5Q96_03320

8. CDPdiacylglycerol:sn-glycerol-3-phosphate 3-phosphatidyltransferase, EC 2.7.8.5
   CDP-diacylglycerol + Glycerol-3-phosphate <=> CMP + Phosphatidylglycerophosphate + H+  (cytosol)
   Genes: mdv:C5Q96_02460

9. Phosphatidylethanolamine phosphatidohydrolase, EC 3.1.4.4
   H2O + Phosphatidylethanolamine <=> H+ + Aminoethanol + 1,2-diacyl-sn-glycerol 3-phosphate  (cytosol)
   Genes: tee:Tel_01060

10. Glycerophosphodiester phosphodiesterase (Glycerophosphoethanolamine), EC 3.1.4.2, 3.1.4.46
   Glycerophosphoethanolamine + H2O => Aminoethanol + H+ + Glycerol-3-phosphate  (cytosol)
   Genes: mdv:C5Q96_06475

11. 1.1.1.8-RXN, EC 1.1.1.94
   NAD + Glycerol-3-phosphate <=> NADH + H+ + Glycerone-phosphate  (cytosol)
   Genes: mdv:C5Q96_03160

12. Glycerol-3-Phosphate Dehydrogenase (Nad(P)+)-(Nadp), EC 1.1.1.94
   NADP + Glycerol-3-phosphate <=> NADPH + H+ + Glycerone-phosphate  (cytosol)
   Genes: mdv:C5Q96_03160

13. RXN-6841, EC 1.1.5.3, 1.1.99.5
   FAD + Glycerol-3-phosphate <=> Glycerone-phosphate + FADH2  (cytosol)
   Genes: mdv:C5Q96_07790

14. Sn-Glycero-3-Phosphocholine Glycerophosphohydrolase, EC 3.1.4.2, 3.1.4.46
   Glycerophosphocholine + H2O => Choline + H+ + Glycerol-3-phosphate  (cytosol)
   Genes: mdv:C5Q96_06475